Organism: Anthoceros agrestis
Source: MapMan bin assignment (PLAZA 5.0)

Ubiquitin conjugating component Pex4 (1):
AagrBONN_evm.TU.Sc2ySwM_228.1659

Ubiquitin ligase component Pex12 (1):
AagrBONN_evm.TU.Sc2ySwM_228.2413

Membrane anchor component Pex22 (1):
AagrBONN_evm.TU.Sc2ySwM_362.2694

MapMan bin: Protein translocation > peroxisome > importomer translocation system > receptor monoubiquitination system
Identifier: 23.4.1.3
Parent bin: Protein translocation > peroxisome > importomer translocation system
Child terms with annotated genes: Protein translocation > peroxisome > importomer translocation system > receptor monoubiquitination system > ubiquitin conjugating component Pex4 (1); Protein translocation > peroxisome > importomer translocation system > receptor monoubiquitination system > ubiquitin ligase component Pex12 (1); Protein translocation > peroxisome > importomer translocation system > receptor monoubiquitination system > membrane anchor component Pex22 (1)
